MapMan bin: Protein biosynthesis > translation initiation > Pre-Initiation Complex (PIC) module > eIF3 mRNA-to-PIC binding complex > component eIF3e
Species: Daucus carota
Database: MapMan bin assignment (PLAZA 5.0)
Identifier: 17.4.1.3.5
Parent bin: Protein biosynthesis > translation initiation > Pre-Initiation Complex (PIC) module > eIF3 mRNA-to-PIC binding complex

Genes assigned to this bin (1):
- DCAR_020512
